A KEGG organism pathway
Organism: Francisella cf. novicida Fx1 (Prokaryotes > Bacteria > other Gammaproteobacteria > Francisella)
The steps and any description are KEGG's general ones. This genome's genes are matched to them by orthology.

Reactions:
- Propanoyl-CoA <=> Propionyladenylate. Propionyladenylate + CoA <=> AMP + Propanoyl-CoA (R00926, EC 6.2.1.1). Catalysed by acetyl-CoA synthetase: FNFX1_0732.
- Propionyladenylate <=> Propanoate. ATP + Propanoate <=> Diphosphate + Propionyladenylate (R01354, EC 6.2.1.1). Catalysed by acetyl-CoA synthetase: FNFX1_0732.
- Propanoyl phosphate <=> Propanoyl-CoA. Propanoyl-CoA + Orthophosphate <=> Propanoyl phosphate + CoA (R00921, EC 2.3.1.8). Catalysed by phosphate acetyltransferase: FNFX1_0119.
- Enzyme N6-(dihydrolipoyl)lysine => Enzyme N6-(lipoyl)lysine. Enzyme N6-(dihydrolipoyl)lysine + NAD+ <=> Enzyme N6-(lipoyl)lysine + NADH + H+ (R07618, EC 1.8.1.4). Catalysed by dihydrolipoyl dehydrogenase: FNFX1_1523.
- Propanoate <=> Propanoyl phosphate. ATP + Propanoate <=> ADP + Propanoyl phosphate (R01353, EC 2.7.2.1). Catalysed by acetate kinase: FNFX1_0118.
- Acetyl-CoA => Malonyl-CoA. ATP + Acetyl-CoA + HCO3- <=> ADP + Orthophosphate + Malonyl-CoA (R00742, EC 6.4.1.2). Catalysed by acetyl-CoA carboxylase, biotin carboxylase subunit: FNFX1_0554; acetyl-CoA carboxylase carboxyl transferase subunit alpha: FNFX1_1537; acetyl-CoA carboxylase carboxyl transferase subunit beta: FNFX1_0278; acetyl-CoA carboxylase biotin carboxyl carrier protein: FNFX1_0553.
- Succinate <=> Succinyl-CoA. ATP + Succinate + CoA <=> ADP + Orthophosphate + Succinyl-CoA (R00405, EC 6.2.1.5). Catalysed by succinyl-CoA synthetase alpha subunit: FNFX1_0586; succinyl-CoA synthetase beta subunit: FNFX1_0587.
- Methylglyoxal => Hydroxyacetone. Methylglyoxal + NADPH + H+ <=> Hydroxyacetone + NADP+ (R02528, EC 1.1.1.-). Catalysed by NADP-dependent alcohol dehydrogenase: FNFX1_1025.

Name of this pathway: Propanoate metabolism - Francisella cf. novicida Fx1
KEGG pathway fcf00640
Class: Metabolism > Carbohydrate metabolism
